TCA cycle, glyoxylate bypass in Sulfobacillus acidophilus TPY

Genome GCA_000219855.1 (Clostridia); 2 of 2 orthologous groups present.

- AceA, Isocitrate lyase (COG2224; EC 4.1.3.1): TPY_0122 (AEJ38347.1, 426 aa)
- AceB, Malate synthase (COG2225; EC 2.3.3.9): TPY_0121 (AEJ38346.1, 522 aa)
